4-aminobutanoate degradation in Cnemophilus loriae

Class: Amino-acid degradation. Proteins placed by automatic annotation (unreviewed entries).

Member: succinate-semialdehyde dehydrogenase (NAD(+)) (EC 1.2.1.24); succinate-semialdehyde dehydrogenase [NAD(P)(+)] (EC 1.2.1.16). Genes: Aldh5a1 (CNELOR_R04330, A0A7K8ANS7)
  succinate semialdehyde + NAD(+) + H2O = succinate + NADH + 2 H(+) [RHEA:13217]
